Organism: Novosphingobium umbonatum. Proteins placed by automatic annotation (unreviewed entries).

Sub-pathway: menaquinol from 1,4-dihydroxy-2-naphthoate
Step 2 of 2: demethylmenaquinone methyltransferase (EC 2.1.1.163); 2-methoxy-6-polyprenyl-1,4-benzoquinol methylase (EC 2.1.1.201). Genes: ubiE (EOE18_03680, A0A437NAV4)
  a 2-demethylmenaquinol + S-adenosyl-L-methionine = a menaquinol + S-adenosyl-L-homocysteine + H(+) [RHEA:42640]
  a 2-methoxy-6-(all-trans-polyprenyl)benzene-1,4-diol + S-adenosyl-L-methionine = a 5-methoxy-2-methyl-3-(all-trans-polyprenyl)benzene-1,4-diol + S-adenosyl-L-homocysteine + H(+) [RHEA:28286]

Pathway: menaquinone biosynthesis (quinol/quinone metabolism) in Novosphingobium umbonatum.
